Glycine biosynthesis I

Organism: Glycine max
Source: Plant Reactome R-GMA-1119311; GO: glycine biosynthetic process (GO:0006545)

Inferred computationally, by protein orthology, from the curated rice pathway; names of forms and residue numbers follow that pathway's proteins.

Parent pathway: Amino acid biosynthesis

Steps:

Reaction 1: Glycine hydroxymethyltransferase
Equation: L-Ser + THF → 5,10-methylene-THF + Gly + H2O
Location: cytosol
Catalysed by: Homologues of SHMT [mitochondrial matrix], glycine hydroxymethyltransferase activity (EC 2.1.2.1)
Where:
  L-Ser = L-serine zwitterion
  THF = (6S)-5,6,7,8-tetrahydrofolate(2-)
  5,10-methylene-THF = (6R)-5,10-methylenetetrahydrofolic acid
  Gly = glycine zwitterion
  Homologues of SHMT = any of LOC100810926, LOC100776419, LOC100793208, LOC100799472
Follows, from another pathway: dihydrofolate reductase (in Tetrahydrofolate biosynthesis I)
Leads on, in another pathway, to: folylpolyglutamate synthetase (in Folate polyglutamylation I); Formate--tetrahydrofolate ligase (in Folate polyglutamylation I); a 5,10-methylene-tetrahydrofolate+L-glutamate+ATP->a 5,10-methylene-tetrahydrofolate+phosphate+ADP (in Folate polyglutamylation I)

Members (4): LOC100776419, LOC100793208, LOC100799472, LOC100810926